Phaseic acid biosynthesis

Organism: Setaria italica
Source: Plant Reactome R-SIT-1119609; GO: phaseic acid biosynthetic process (GO:0010379)

Inferred computationally, by protein orthology, from the curated rice pathway; names of forms and residue numbers follow that pathway's proteins.

Part of: Secondary metabolism

Steps:

Step 1: (+)-abscisic acid 8'-hydroxylase
Equation: ABA + NADPH + H+ + O2 => 8'-hydroxyabscisate + NADP+ + H2O
Compartment: cytosol
Catalysed by: (+)-abscisic acid 8'-hydroxylase, (+)-abscisic acid 8'-hydroxylase activity (EC 1.14.14.137)
Where:
  ABA = (+)-abscisate
  (+)-abscisic acid 8'-hydroxylase = any of LOC101782596, LOC101760218

Members (2): LOC101760218, LOC101782596